A KEGG organism pathway
Organism: Sphingobium indicum UT26S (Prokaryotes > Bacteria > Alphaproteobacteria > Sphingobium)
Derived from the reference map by orthology, which does not show that the pathway is active here.

## Reaction sequence 1
Step 1: D-Fructose 6-phosphate => D-Glucosamine 6-phosphate. L-Glutamine + D-Fructose 6-phosphate <=> L-Glutamate + D-Glucosamine 6-phosphate (R00768, EC 2.6.1.16). Catalysed by glutamine---fructose-6-phosphate transaminase (isomerizing): glmS (SJA_C1-24230).
Step 2: D-Glucosamine 6-phosphate <=> alpha-D-Glucosamine 1-phosphate. alpha-D-Glucosamine 1-phosphate <=> D-Glucosamine 6-phosphate (R02060, EC 5.4.2.10). Catalysed by phosphoglucosamine mutase: glmM (SJA_C1-27460).
Step 3: alpha-D-Glucosamine 1-phosphate => N-Acetyl-alpha-D-glucosamine 1-phosphate. Acetyl-CoA + alpha-D-Glucosamine 1-phosphate <=> CoA + N-Acetyl-alpha-D-glucosamine 1-phosphate (R05332, EC 2.3.1.157). Catalysed by bifunctional UDP-N-acetylglucosamine pyrophosphorylase / glucosamine-1-phosphate N-acetyltransferase: glmU (SJA_C1-24250).
Step 4: N-Acetyl-alpha-D-glucosamine 1-phosphate => UDP-N-acetyl-alpha-D-glucosamine. UTP + N-Acetyl-alpha-D-glucosamine 1-phosphate <=> Diphosphate + UDP-N-acetyl-alpha-D-glucosamine (R00416, EC 2.7.7.23). Catalysed by bifunctional UDP-N-acetylglucosamine pyrophosphorylase / glucosamine-1-phosphate N-acetyltransferase: glmU.
Step 5: UDP-N-acetyl-alpha-D-glucosamine => UDP-N-acetyl-3-(1-carboxyvinyl)-D-glucosamine. Phosphoenolpyruvate + UDP-N-acetyl-alpha-D-glucosamine <=> UDP-N-acetyl-3-(1-carboxyvinyl)-D-glucosamine + Orthophosphate (R00660, EC 2.5.1.7). Catalysed by UDP-N-acetylglucosamine 1-carboxyvinyltransferase: murA (SJA_C1-07980).
Step 6: UDP-N-acetyl-3-(1-carboxyvinyl)-D-glucosamine => UDP-N-acetylmuramate. UDP-N-acetylmuramate + NAD+ <=> UDP-N-acetyl-3-(1-carboxyvinyl)-D-glucosamine + NADH + H+ (R03191, EC 1.3.1.98). Catalysed by UDP-N-acetylmuramate dehydrogenase: murB (SJA_C1-27890). Alternatively: UDP-N-acetylmuramate + NADP+ <=> UDP-N-acetyl-3-(1-carboxyvinyl)-D-glucosamine + NADPH + H+ (R03192, EC 1.3.1.98). Catalysed by UDP-N-acetylmuramate dehydrogenase: murB.

## Reaction sequence 2
Step 1: alpha-D-Glucose => alpha-D-Glucose 6-phosphate. ATP + alpha-D-Glucose <=> ADP + alpha-D-Glucose 6-phosphate (R01786, EC 2.7.1.2). Catalysed by glucokinase: glk (SJA_C1-20880).
Step 2: alpha-D-Glucose 6-phosphate <=> D-Glucose 1-phosphate. D-Glucose 1-phosphate <=> alpha-D-Glucose 6-phosphate (R00959, EC 5.4.2.2). Catalysed by phosphoglucomutase: pgm (SJA_C1-17850).
Step 3: D-Glucose 1-phosphate <=> UDP-glucose. UTP + D-Glucose 1-phosphate <=> Diphosphate + UDP-glucose (R00289, EC 2.7.7.9). Catalysed by UTP--glucose-1-phosphate uridylyltransferase: galU (SJA_C1-02460).

## Reaction sequence 3
Step 1: D-Fructose 6-phosphate <=> D-Mannose 6-phosphate. D-Mannose 6-phosphate <=> D-Fructose 6-phosphate (R00772, EC 5.3.1.8). Catalysed by mannose-6-phosphate isomerase: manA (SJA_C1-30110), manA (SJA_C1-30480); mannose-1-phosphate guanylyltransferase / mannose-6-phosphate isomerase: manC (SJA_C1-33250).
Step 2: D-Mannose 6-phosphate <=> D-Mannose 1-phosphate (R01818, EC 5.4.2.8). Catalysed by phosphomannomutase: manB (SJA_C1-30130), manB (SJA_C1-35240).
Step 3: D-Mannose 1-phosphate <=> GDP-mannose. GTP + D-Mannose 1-phosphate <=> Diphosphate + GDP-mannose (R00885, EC 2.7.7.13). Catalysed by mannose-1-phosphate guanylyltransferase: manC (SJA_C1-30120); mannose-1-phosphate guanylyltransferase / mannose-6-phosphate isomerase: manC.
Step 4: GDP-mannose => GDP-4-dehydro-6-deoxy-D-mannose. GDP-mannose <=> GDP-4-dehydro-6-deoxy-D-mannose + H2O (R00888, EC 4.2.1.47). Catalysed by GDPmannose 4,6-dehydratase: gmd (SJA_C1-30270).
Step 5: GDP-4-dehydro-6-deoxy-D-mannose => GDP-4-amino-4,6-dideoxy-alpha-D-mannose. GDP-4-amino-4,6-dideoxy-alpha-D-mannose + 2-Oxoglutarate <=> GDP-4-dehydro-6-deoxy-D-mannose + L-Glutamate (R10460, EC 2.6.1.102). Catalysed by perosamine synthetase: SJA_C1-30260.

## Reaction sequence 4
Step 1: UDP-glucose => UDP-glucuronate. UDP-glucose + H2O + 2 NAD+ <=> UDP-glucuronate + 2 NADH + 2 H+ (R00286, EC 1.1.1.22). Catalysed by UDPglucose 6-dehydrogenase: ugd (SJA_C1-19330), ugd (SJA_C1-22200).
Step 2: UDP-glucuronate <=> UDP-D-galacturonate (R01385, EC 5.1.3.6). Catalysed by UDP-glucuronate 4-epimerase: SJA_C1-31330.

## Reaction sequence 5
Step 1: UDP-glucose <=> UDP-alpha-D-galactose (R00291, EC 5.1.3.2). Catalysed by UDP-glucose 4-epimerase: galE (SJA_C1-20820), SJA_C1-34690.
Step 2: UDP-alpha-D-galactose <=> UDP-alpha-D-galactofuranose (R00505, EC 5.4.99.9). Catalysed by UDP-galactopyranose mutase: glf (SJA_C2-00240).

## Reaction sequence 6 (genes listed for only part of it)
Step 1: 1,6-Anhydro-N-acetyl-beta-muramate => N-Acetylmuramic acid 6-phosphate. ATP + 1,6-Anhydro-N-acetyl-beta-muramate + H2O <=> ADP + N-Acetylmuramic acid 6-phosphate (R12755, EC 2.7.1.170). Catalysed by anhydro-N-acetylmuramic acid kinase: anmK (SJA_C1-14260).
Step 2: N-Acetylmuramic acid 6-phosphate => N-Acetylmuramate. Reaction R11785. No gene is listed for this step.
Step 3: N-Acetylmuramate => N-Acetylmuramic acid alpha-1-phosphate. N-Acetylmuramate + ATP <=> N-Acetylmuramic acid alpha-1-phosphate + ADP (R11024, EC 2.7.1.221). Catalysed by N-acetylmuramate 1-kinase: SJA_C1-16470.
Step 4: N-Acetylmuramic acid alpha-1-phosphate => UDP-N-acetylmuramate. N-Acetylmuramic acid alpha-1-phosphate + UTP <=> UDP-N-acetylmuramate + Diphosphate (R11025, EC 2.7.7.99). Catalysed by N-acetyl-alpha-D-muramate 1-phosphate uridylyltransferase: SJA_C1-16480.

## Further reactions
* UDP-glucuronate => UDP-D-xylose. UDP-glucuronate <=> UDP-D-xylose + CO2 (R01384, EC 4.1.1.35). Catalysed by UDP-glucuronate decarboxylase: rfbB (SJA_C1-11210).
* UDP-N-acetyl-alpha-D-glucosamine <=> UDP-N-acetyl-D-mannosamine (R00420, EC 5.1.3.14). Catalysed by UDP-N-acetylglucosamine 2-epimerase (non-hydrolysing): wecB (SJA_C1-22190).
* N-Acetyl-D-glucosamine => N-Acetyl-alpha-D-glucosamine 1-phosphate. N-Acetyl-D-glucosamine + ATP <=> N-Acetyl-alpha-D-glucosamine 1-phosphate + ADP (R08968, EC 2.7.1.162, 2.7.1.-). Catalysed by N-acetylmuramate 1-kinase: SJA_C1-16470.
* Chitobiose => N-Acetyl-D-glucosamine. Chitobiose + H2O <=> 2 N-Acetyl-D-glucosamine (R00022, EC 3.2.1.52). Catalysed by beta-N-acetylhexosaminidase: SJA_C1-28130.
* alpha-D-Glucose 6-phosphate <=> beta-D-Fructose 6-phosphate (R02740, EC 5.3.1.9). Catalysed by glucose-6-phosphate isomerase: pgi (SJA_C1-17100).
* alpha-D-Glucose 6-phosphate <=> D-Fructose 6-phosphate (R13199, EC 5.3.1.9). Catalysed by glucose-6-phosphate isomerase: pgi.
* D-Glucose 1-phosphate <=> ADP-glucose. ATP + D-Glucose 1-phosphate <=> Diphosphate + ADP-glucose (R00948, EC 2.7.7.27). Catalysed by glucose-1-phosphate adenylyltransferase: glgC (SJA_C1-21950).
* 1,4-beta-D-Xylan => D-Xylose. D-Xylose + 1,4-beta-D-Xylan <=> 1,4-beta-D-Xylan + H2O (R01433, EC 3.2.1.37). Catalysed by xylan 1,4-beta-xylosidase: xynB (SJA_C2-02360), xynB (SJA_C2-02380).
* UDP-L-arabinose <=> UDP-L-arabinofuranose (R09009, EC 5.4.99.9). Catalysed by UDP-galactopyranose mutase: glf.
* Arabinan => L-Arabinose. Arabinan + H2O <=> Arabinan + L-Arabinose (R01762, EC 3.2.1.55). Catalysed by alpha-L-arabinofuranosidase: abfA (SJA_C2-02250).
* D-Mannose => D-Mannose 6-phosphate. Protein N(pi)-phospho-L-histidine + D-Mannose <=> Protein histidine + D-Mannose 6-phosphate (R02630, EC 2.7.1.191). Catalysed by mannose PTS system EIIA component: SJA_C1-10760.
* D-Fructose => D-Fructose 6-phosphate. ATP + D-Fructose <=> ADP + D-Fructose 6-phosphate (R00760, EC 2.7.1.4). Catalysed by fructokinase: scrK (SJA_C1-30450).

## Other genes on the map
* wecC (SJA_C1-22180): UDP-N-acetyl-D-mannosaminuronic acid dehydrogenase [K02472; EC 1.1.1.336]
* SJA_C1-30290: putative NAD-dependent epimerase/dehydratase [K22252; EC 1.1.1.135]
* rfbB (SJA_C1-11160): dTDP-glucose 4,6-dehydratase [K12454; EC 5.1.3.10]

This pathway is Amino sugar and nucleotide sugar metabolism - Sphingobium indicum UT26S.
KEGG pathway sjp00520
Class: Metabolism > Glycan biosynthesis and metabolism

## Modules complete in this genome
* UDP-Glc biosynthesis, Glc => UDP-Glc (M00549)
* UDP-GlcNAc biosynthesis, prokaryotes, Fru-6P => UDP-GlcNAc (M00909)
* UDP-MurNAc biosynthesis, Fru-6P => UDP-MurNAc (M00995)
* UDP-GlcA/GalA biosynthesis, UDP-Glc => UDP-GlcA => UDP-GalA (M00999)
* GDP-D-Rha4N biosynthesis, Fru-6P => GDP-D-Rha4N (M01006)
* UDP-Galf biosynthesis, UDP-Glc => UDP-Galf (M01004)
* GDP-Man biosynthesis, Fru-6P => GDP-Man (M01000)
